Gut microbiome atlas model msp_0957: Peptidoglycan biosynthesis
Organism: unclassified Ruminococcaceae (metagenomic species pangenome msp_0957)
8 reactions.
The model file names no subsystems; reactions are grouped by the subsystem or pathway that their identifiers have in BiGG, VMH, KEGG or MetaCyc, so a group may be only a fragment of its pathway.

- ATP + Ala-Ala + UDP-N-acetylmuramoyl-L-alanyl-D-glutamyl-L-lysine -> ADP + Phosphate + H+ + UDP-N-acetylmuramoyl-L-alanyl-D-glutamyl-L-lysyl-D-alanyl-D-alanine in the cytosol. UDP-N-acetylmuramoyl-L-alanyl-D-glutamyl-L-lysine:alanyl-D-alanine (EC 6.3.2.10), no gene assigned.
- ATP + Ala-Ala + UDP-N-acetylmuramoyl-L-alanyl-gamma-D-glutamyl-L-lysine -> ADP + Phosphate + H+ + UDPMurAc(oyl-L-Ala-D-gamma-Glu-L-Lys-D-Ala-D-Ala) in the cytosol. UDP-N-acetylmuramoyl-L-alanyl-D-glutamyl-L-lysine:alanyl-D-alanine (EC 6.3.2.10), no gene assigned.
- Undecaprenylphosphate + UDPMurAc(oyl-L-Ala-D-gamma-Glu-L-Lys-D-Ala-D-Ala) <-> UMP + MurAc(oyl-L-Ala-D-gamma-Glu-L-Lys-D-Ala-D-Ala)-diphospho- undecaprenol in the cytosol. UDPMurAc(oyl-L-Ala-D-gamma-Glu-L-Lys-D-Ala-D-Ala):undecaprenyl- (EC 2.7.8.13), no gene assigned.
- Undecaprenylphosphate + UDP-N-acetylmuramoyl-L-alanyl-D-glutamyl-6-carboxy-L-lysyl-D-alanyl- D-alanine <-> UMP + Undecaprenyl-diphospho-N-acetylmuramoyl-L-alanyl-D-glutamyl-meso-2-6-diaminopimeloyl-D-alanyl-D-alanine in the cytosol. UDPMurAc(oyl-L-Ala-D-gamma-Glu-L-Lys-D-Ala-D-Ala):undecaprenyl- (EC 2.7.8.13), no gene assigned.
- UDP-N-acetylglucosamine + Undecaprenyl-diphospho-N-acetylmuramoyl-L-alanyl-D-glutamyl-meso-2-6-diaminopimeloyl-D-alanyl-D-alanine <-> UDP + Undecaprenyl-diphospho-N-acetylmuramoyl--N-acetylglucosamine-L-ala-D-glu-meso-2-6-diaminopimeloyl-D-ala-D-ala in the cytosol. UDP-N-acetylglucosamine-N-acetylmuramyl-(pentapeptide)pyrophosphoryl-undecaprenol N-acetylglucosamine transferase (EC 2.4.1.227), no gene assigned.
- UDP-N-acetylglucosamine + MurAc(oyl-L-Ala-D-gamma-Glu-L-Lys-D-Ala-D-Ala)-diphospho- undecaprenol <-> UDP + Undecaprenyl-diphospho-N-acetylmuramoyl-(N-acetylglucosamine)-L-alanyl-gamma-D-glutamyl-L-lysyl-D-alanyl-D-alanine in the cytosol. UDP-N-acetylglucosamine-N-acetylmuramyl-(pentapeptide)pyrophosphoryl-undecaprenol N-acetylglucosamine transferase (EC 2.4.1.227), no gene assigned.
- ATP + NH3 + Undecaprenyl-diphospho-N-acetylmuramoyl-(N-acetylglucosamine)-L-alanyl-gamma-D-glutamyl-L-lysyl-D-alanyl-D-alanine -> ADP + Phosphate + H+ + Undecaprenyl-diphospho-N-acetylmuramoyl-(N-acetylglucosamine)-L-alanyl-D-isoglutaminyl-L-lysyl-D-alanyl-D-alanine in the cytosol. Undecaprenyl-diphospho-N-acetylmuramoyl-(N-acetylglucosamine)- (EC 6.3.1.2), no gene assigned.
- H2O + Bactoprenyl diphosphate -> Phosphate + H+ + Undecaprenylphosphate in the cytosol. Undecaprenyl-diphosphate phosphohydrolase (EC 3.6.1.27), no gene assigned.